L-arginine biosynthesis in Flavisphingopyxis soli

Class: Amino-acid biosynthesis. Proteins placed by automatic annotation (unreviewed entries).

Sub-pathway: N(2)-acetyl-L-ornithine from L-glutamate
Step 1 of 4: amino-acid N-acetyltransferase (EC 2.3.1.1); glutamate N-acetyltransferase (EC 2.3.1.35). Genes: argJ (FSZ31_06680, A0A5C6U9Y2)
  L-glutamate + acetyl-CoA = N-acetyl-L-glutamate + CoA + H(+) [RHEA:24292]
  N(2)-acetyl-L-ornithine + L-glutamate = N-acetyl-L-glutamate + L-ornithine [RHEA:15349]
Step 2 of 4: acetylglutamate kinase (EC 2.7.2.8). Genes: argB (FSZ31_06675, A0A5C6UA97)
  N-acetyl-L-glutamate + ATP = N-acetyl-L-glutamyl 5-phosphate + ADP [RHEA:14629]
Step 3 of 4: N-acetyl-gamma-glutamyl-phosphate reductase (EC 1.2.1.38). Genes: argC (FSZ31_06685, A0A5C6U6W6)
  N-acetyl-L-glutamate 5-semialdehyde + phosphate + NADP(+) = N-acetyl-L-glutamyl 5-phosphate + NADPH + H(+) [RHEA:21588]
Step 4 of 4: acetylornithine transaminase (EC 2.6.1.11). Genes: argD (FSZ31_05230, A0A5C6UMG3)
  N(2)-acetyl-L-ornithine + 2-oxoglutarate = N-acetyl-L-glutamate 5-semialdehyde + L-glutamate [RHEA:18049]

Sub-pathway: carbamoyl phosphate from bicarbonate
Step 1 of 1: carbamoyl-phosphate synthase (glutamine-hydrolyzing) (EC 6.3.5.5). Genes: carA (FSZ31_09070, A0A5C6U8D3)
  hydrogencarbonate + L-glutamine + 2 ATP + H2O = carbamoyl phosphate + L-glutamate + 2 ADP + phosphate + 2 H(+) [RHEA:18633]
  L-glutamine + H2O = L-glutamate + NH4(+) [RHEA:15889]
Step 1 of 1: carbamoyl-phosphate synthase (glutamine-hydrolyzing) (EC 6.3.5.5); carbamoyl-phosphate synthase (ammonia) (EC 6.3.4.16). Genes: carB (FSZ31_09075, A0A5C6UB38)
  hydrogencarbonate + L-glutamine + 2 ATP + H2O = carbamoyl phosphate + L-glutamate + 2 ADP + phosphate + 2 H(+) [RHEA:18633]
  hydrogencarbonate + NH4(+) + 2 ATP = carbamoyl phosphate + 2 ADP + phosphate + 2 H(+) [RHEA:18029]

Sub-pathway: L-arginine from L-ornithine and carbamoyl phosphate
Step 2 of 3: argininosuccinate synthase (EC 6.3.4.5). Genes: argG (FSZ31_02560, A0A5C6UM98)
  L-citrulline + L-aspartate + ATP = 2-(N(omega)-L-arginino)succinate + AMP + diphosphate + H(+) [RHEA:10932]
Step 3 of 3: argininosuccinate lyase (EC 4.3.2.1). Genes: argH (FSZ31_03495, A0A5C6USR0)
  2-(N(omega)-L-arginino)succinate = fumarate + L-arginine [RHEA:24020]

Not placed at a step:
Other members. Genes: argR (FSZ31_06665, A0A5C6U6Q4)
